Organism: Aethionema arabicum
Source: PlantRegMap
Method: promoter scan with the factor's binding motif, no further support

Genes with the motif in their promoter (866):
AA46G00015, AA295G00003, AA39G00556, AA19G00476, AA65G00048, AA121G00013, AA44G00384, AA96G00121, AA26G00379, AA27G00068, AA112G00001, AA19G00244, AA21G00337, AA163G00001, AA405G00004, AA21G00351, AA87G00042, AA134G00007, AA361G00007, AA25G00024, AA44G00095, AA65G00354, AA26G00645, AA168G00005, AA29G00242,
AA19G00245, AA61G00649, AA814G00003, AA87G00029, AA19G00199, AA54G00137, AA40G00149, AA4G00169, AA102G00260, AA4G00109, AA168G00032, AA6G00306, AA227G00001, AA15G00315, AA32G00507, AA8G00194, AA87G00329, AA102G00077, AA98G00009, AA57G00393, AA19G00047, AA65G00285, AA39G00407, AA31G00441, AA54G00014,
AA165G00003, AA32G00650, AA53G00602, AA30G00143, AA80G00004, AA56G00019, AA132G00006, AA33G00179, AA40G00060, AA10G00187, AA9G00108, AA3G00077, AA12G00066, AA32G01175, AA5G00258, AA447G00004, AA1237G00001, AA52G00027, AA6G00159, AA61G00446, AA6G00339, AA10G00171, AA15G00098, AA87G00164, AA10G00483,
AA36G00063, AA97G00006, AA87G00333, AA44G00652, AA18G00101, AA36G00016, AA81G00004, AA318G00001, AA67G00021, AA54G00319, AA122G00002, AA54G00368, AA39G00593, AA39G00756, AA39G00671, AA7G00015, AA132G00003, AA39G00104, AA21G00223, AA87G00337, AA22G00074, AA39G00637, AA15G00304, AA26G00593, AA81G00011,
AA79G00011, AA10G00224, AA53G01409, AA24G00033, AA54G00124, AA31G00195, AA61G00318, AA15G00115, AA7G00115, AA3G00302, AA32G00067, AA80G00011, AA89G00018, AA10G00251, AA32G00175, AA57G00401, AA19G00001, AA66G00016, AA3G00208, AA10G00252, AA31G00415, AA22G00057, AA7G00047, AA394G00004, AA31G00025,
AA31G00188, AA375G00002, AA37G00104, AA37G00038, AA323G00001, AA57G00366, AA4G00161, AA129G00001, AA23G00097, AA193G00001, AA39G00561, AA44G00273, AA44G00608, AA122G00010, AA38G00092, AA21G00160, AA53G00841, AA32G00381, AA42G00019, AA102G00213, AA20G00041, AA32G00790, AA39G00281, AA49G00022, AA102G00098,
AA204G00002, AA55G00047, AA89G00017, AA54G00174, AA44G00287, AA503G00003, AA21G00181, AA3G00301, AA22G00022, AA21G00042, AA19G00489, AA19G00014, AA6G00338, AA27G00197, AA40G00569, AA265G00002, AA59G00027, AA32G00066, AA170G00003, AA17G00104, AA44G00093, AA44G00575, AA10G00322, AA53G01037, AA53G00910,
AA31G00568, AA65G00324, AA18G00076, AA39G00107, AA1305G00002, AA69G00035, AA8G00160, AA8G00116, AA29G00105, AA37G00026, AA61G00021, AA87G00197, AA115G00001, AA31G00202, AA15G00265, AA22G00066, AA61G00027, AA39G00527, AA82G00009, AA299G00001, AA42G00050, AA53G00417, AA83G00016, AA27G00001, AA10G00078,
AA74G00006, AA18G00081, AA318G00004, AA570G00001, AA53G00361, AA4G00298, AA42G00033, AA60G00289, AA69G00034, AA3G00303, AA61G00658, AA224G00003, AA26G00685, AA53G00514, AA39G00397, AA17G00004, AA21G00282, AA54G00262, AA6G00106, AA9G00001, AA32G00362, AA32G01210, AA394G00006, AA61G00604, AA39G00339,
AA60G00065, AA87G00112, AA35G00054, AA1G00146, AA44G00421, AA26G00821, AA12G00035, AA32G00244, AA21G00412, AA37G00157, AA53G00993, AA105G00010, AA6G00302, AA36G00022, AA12G00154, AA61G00404, AA57G00384, AA93G00130, AA60G00006, AA176G00003, AA2G00223, AA3G00183, AA69G00027, AA272G00001, AA246G00005,
AA57G00364, AA93G00016, AA25G00105, AA112G00004, AA26G00466, AA3G00201, AA74G00021, AA48G00013, AA32G00746, AA40G00497, AA9G00093, AA87G00119, AA1G00145, AA54G00103, AA420G00005, AA7G00083, AA87G00146, AA39G00492, AA49G00007, AA19G00473, AA1578G00001, AA91G00009, AA53G01202, AA8G00253, AA57G00316,
AA23G00074, AA33G00029, AA242G00004, AA5G00025, AA83G00011, AA70G00033, AA813G00001, AA123G00102, AA32G00071, AA3G00186, AA26G00382, AA61G00177, AA93G00118, AA30G00028, AA230G00005, AA161G00004, AA19G00310, AA39G00336, AA44G00156, AA33G00201, AA53G00767, AA93G00081, AA90G00009, AA31G00430, AA32G00589,
AA31G00478, AA54G00381, AA32G00211, AA9G00140, AA39G00049, AA80G00009, AA82G00004, AA96G00168, AA65G00332, AA32G00563, AA15G00020, AA65G00346, AA32G00884, AA40G00061, AA19G00222, AA39G00022, AA119G00011, AA131G00006, AA209G00008, AA169G00010, AA114G00018, AA32G00069, AA46G00024, AA61G00257, AA65G00118,
AA15G00263, AA19G00088, AA12G00011, AA49G00036, AA424G00001, AA4G00282, AA47G00004, AA97G00031, AA53G00100, AA53G00278, AA8G00326, AA119G00014, AA102G00302, AA33G00338, AA46G00087, AA3G00319, AA53G01419, AA26G00032, AA57G00011, AA133G00012, AA31G00239, AA57G00120, AA145G00005, AA40G00233, AA19G00042,
AA26G00463, AA32G00407, AA26G00333, AA343G00004, AA40G00277, AA26G00088, AA57G00124, AA210G00003, AA75G00010, AA65G00279, AA92G00010, AA32G00534, AA40G00015, AA13G00053, AA3G00003, AA61G00596, AA230G00002, AA53G00040, AA181G00001, AA61G00459, AA61G00452, AA371G00008, AA54G00077, AA33G00089, AA31G00212,
AA528G00003, AA19G00012, AA261G00006, AA22G00080, AA119G00002, AA53G00044, AA8G00208, AA57G00301, AA53G01082, AA9G00043, AA21G00370, AA87G00131, AA44G00476, AA8G00097, AA136G00008, AA39G00625, AA32G00342, AA54G00334, AA462G00002, AA10G00125, AA63G00018, AA21G00566, AA60G00072, AA65G00041, AA93G00084,
AA40G00482, AA49G00054, AA10G00216, AA26G00194, AA504G00002, AA31G00836, AA39G00510, AA61G00061, AA39G00693, AA53G00405, AA39G00543, AA54G00060, AA2G00099, AA29G00155, AA93G00029, AA2G00164, AA39G00009, AA53G00992, AA87G00224, AA2294G00001, AA54G00009, AA39G00710, AA39G00240, AA26G00604, AA26G00174,
AA61G00194, AA12G00058, AA16G00021, AA1G00070, AA21G00369, AA287G00003, AA18G00242, AA93G00172, AA53G00103, AA97G00012, AA1028G00002, AA15G00126, AA61G00181, AA71G00014, AA549G00004, AA44G00286, AA29G00272, AA90G00010, AA191G00005, AA44G00225, AA61G00249, AA50G00016, AA31G00044, AA26G00383, AA53G00995,
AA108G00006, AA35G00041, AA110G00001, AA53G00217, AA57G00003, AA21G00569, AA88G00003, AA10G00098, AA65G00260, AA26G00786, AA123G00051, AA5G00060, AA2G00102, AA182G00002, AA6G00054, AA96G00057, AA625G00003, AA53G00687, AA16G00073, AA8G00285, AA279G00008, AA131G00059, AA37G00021, AA231G00002, AA7G00034,
AA19G00095, AA41G00044, AA19G00022, AA93G00273, AA32G01035, AA2G00127, AA33G00255, AA16G00118, AA40G00617, AA118G00035, AA40G00004, AA87G00266, AA40G00588, AA44G00064, AA230G00004, AA102G00111, AA7G00065, AA321G00001, AA35G00073, AA2G00032, AA53G00513, AA39G00237, AA31G00316, AA196G00001, AA53G00418,
AA3G00305, AA44G00512, AA515G00002, AA53G00102, AA12G00155, AA21G00188, AA44G00094, AA2G00009, AA87G00041, AA19G00409, AA39G00274, AA93G00255, AA41G00027, AA63G00055, AA30G00238, AA29G00101, AA53G00994, AA39G00190, AA33G00043, AA10G00253, AA8G00135, AA32G00946, AA311G00006, AA61G00480, AA54G00323,
AA435G00001, AA31G00740, AA26G00694, AA208G00006, AA57G00010, AA26G00166, AA54G00097, AA61G00321, AA32G00895, AA18G00065, AA26G00119, AA39G00345, AA54G00026, AA30G00264, AA43G00105, AA39G00547, AA53G01254, AA63G00051, AA33G00115, AA46G00034, AA29G00204, AA39G00401, AA97G00005, AA53G00731, AA5G00021,
AA30G00376, AA54G00106, AA33G00053, AA56G00018, AA1177G00002, AA31G00374, AA80G00016, AA65G00300, AA32G00955, AA49G00043, AA996G00004, AA61G00570, AA137G00002, AA65G00215, AA215G00012, AA21G00260, AA29G00201, AA40G00166, AA4G00280, AA751G00002, AA60G00270, AA32G00202, AA26G00027, AA1G00011, AA53G00779,
AA44G00434, AA20G00025, AA96G00119, AA46G00197, AA12G00075, AA6G00303, AA47G00032, AA309G00004, AA55G00042, AA43G00095, AA27G00009, AA29G00333, AA39G00084, AA693G00002, AA53G00001, AA3G00032, AA53G00646, AA31G00141, AA18G00006, AA235G00003, AA224G00007, AA15G00164, AA19G00247, AA53G01290, AA7G00124,
AA103G00011, AA39G00324, AA60G00248, AA220G00002, AA14G00063, AA25G00059, AA18G00015, AA34G00035, AA92G00002, AA8G00102, AA245G00003, AA30G00339, AA1941G00001, AA43G00123, AA40G00232, AA40G00540, AA2G00005, AA39G00711, AA3G00158, AA134G00043, AA9G00092, AA53G01271, AA53G00101, AA102G00078, AA30G00321,
AA26G00161, AA513G00002, AA87G00320, AA87G00163, AA184G00001, AA16G00057, AA31G00140, AA29G00257, AA5G00015, AA131G00030, AA45G00020, AA32G00099, AA87G00010, AA54G00055, AA53G00607, AA32G00723, AA21G00168, AA40G00009, AA53G00386, AA39G00362, AA33G00098, AA60G00137, AA26G00804, AA96G00120, AA40G00314,
AA529G00001, AA25G00155, AA31G00434, AA93G00234, AA39G00471, AA13G00026, AA44G00144, AA32G00072, AA877G00001, AA53G01213, AA39G00583, AA31G00230, AA53G01364, AA106G00008, AA326G00003, AA474G00002, AA40G00187, AA86G00008, AA19G00298, AA10G00210, AA6G00223, AA302G00003, AA6G00129, AA16G00041, AA53G00323,
AA4G00276, AA10G00122, AA50G00041, AA53G00751, AA61G00688, AA1G00147, AA423G00001, AA40G00018, AA53G00379, AA2338G00001, AA30G00026, AA154G00006, AA39G00122, AA42G00023, AA19G00318, AA54G00411, AA15G00063, AA36G00010, AA44G00569, AA12G00124, AA32G00460, AA554G00006, AA12G00056, AA39G00142, AA26G00094,
AA31G00613, AA13G00028, AA18G00004, AA131G00058, AA3G00300, AA19G00459, AA47G00017, AA39G00334, AA39G00254, AA44G00413, AA13G00003, AA21G00180, AA31G00749, AA4G00263, AA25G00061, AA46G00179, AA60G00151, AA82G00020, AA53G00611, AA46G00203, AA31G00074, AA14G00095, AA6G00153, AA4G00249, AA54G00022,
AA123G00022, AA68G00021, AA19G00089, AA27G00194, AA46G00198, AA44G00448, AA31G00020, AA22G00100, AA231G00003, AA57G00209, AA40G00618, AA513G00001, AA31G00789, AA19G00069, AA690G00001, AA32G00068, AA626G00003, AA61G00138, AA76G00022, AA32G00487, AA93G00198, AA12G00068, AA41G00022, AA67G00005, AA15G00301,
AA43G00017, AA26G00167, AA32G00874, AA21G00049, AA87G00206, AA145G00014, AA6G00157, AA134G00003, AA31G00778, AA36G00015, AA1469G00003, AA42G00022, AA54G00305, AA113G00005, AA2G00092, AA2G00082, AA21G00131, AA44G00475, AA8G00127, AA102G00299, AA114G00009, AA93G00251, AA58G00012, AA79G00037, AA40G00566,
AA5G00155, AA147G00002, AA27G00003, AA105G00011, AA69G00047, AA1679G00001, AA154G00011, AA31G00297, AA87G00321, AA335G00003, AA61G00313, AA32G00070, AA3G00067, AA102G00263, AA39G00221, AA10G00405, AA6G00265, AA26G00320, AA232G00001, AA8G00243, AA65G00344, AA31G00301, AA19G00347, AA53G00410, AA40G00174,
AA28G00002, AA31G00510, AA32G00453, AA263G00002, AA19G00478, AA16G00058, AA10G00391, AA25G00170, AA5G00208, AA53G00756, AA18G00233, AA19G00208, AA26G00823, AA39G00003, AA27G00036, AA26G00670, AA1016G00005, AA46G00212, AA70G00002, AA19G00164, AA481G00003, AA3G00304, AA18G00095, AA547G00003, AA31G00468,
AA32G01086, AA19G00342, AA994G00001, AA21G00405, AA53G00259, AA190G00006, AA65G00374, AA131G00027, AA39G00740, AA30G00126, AA61G00689, AA873G00001, AA228G00010, AA26G00083, AA3G00307, AA57G00161, AA18G00104, AA32G00176, AA26G00679, AA32G00168, AA40G00307, AA25G00033, AA44G00224, AA44G00092, AA3G00306,
AA39G00548, AA2100G00001, AA26G00118, AA86G00011, AA19G00195, AA53G00627, AA30G00237, AA1G00047, AA296G00002, AA3G00025, AA40G00216, AA19G00361, AA63G00053, AA6G00296, AA42G00031, AA136G00002

Regulon: AA39G00185 targets
